Vitamin digestion and absorption - Anarhichas minor (spotted wolffish)
KEGG pathway amir04977
Organism: Anarhichas minor (spotted wolffish) (Eukaryotes > Animals > Fishes > other Teleostei)
The steps and any description are KEGG's general ones. This genome's genes are matched to them by orthology.
Only part of this genome's gene assignments is listed here.
Class: Organismal Systems > Digestive system

Vitamins are a diverse and chemically unrelated group of organic substances that share a common feature of being essential for normal health and well-being. They catalyze numerous biochemical reactions. Because humans and other mammals cannot synthesize these compounds (except for some synthesis of niacin), they must obtain them from exogenous sources via intestinal absorption. Vitamins are classified based on their solubility in water or fat. Most of the water-soluble vitamins are transported across the small intestinal membrane by carrier-mediated mechanisms, but vitamin B12, cobalamin, is transported by a receptor-mediated mechanism. Intestinal absorption of fat-soluble vitamins requires all of the processes needed for fat absorption. After digestion, these vitamins and the products of pancreatic hydrolysis of triglycerides (TG) are emulsified by bile salts to form mixed micelles which are taken up by intestinal enterocytes and incorporated into chylomicrons (CM). CM are then secreted into the lymphatic system, and finally moves into the plasma.

## Interactions and regulation (reference wiring, genes placed by orthology)
Cyanocobalamin/Methylcobalamin/Cobamide coenzyme binds cubn.

## Genes
abcc1 (142939161): ATP-binding cassette, subfamily C (CFTR/MRP), member 1 [K05665; EC 7.6.2.3]
abcc6a (142948722): ATP-binding cassette, subfamily C (CFTR/MRP), member 1 [K05665; EC 7.6.2.3]
abcd4 (142941660): ATP-binding cassette, subfamily D (ALD), member 4 [K05678; EC 7.6.2.8]
scarb1 (142951906): scavenger receptor class B, member 1 [K13885]
slc5a6a (142941898): solute carrier family 5 (sodium-dependent multivitamin transporter), member 6 [K14386]
slc5a6b (142968401): solute carrier family 5 (sodium-dependent multivitamin transporter), member 6 [K14386]
cubn (142946006): cubilin [K14616]
lmbrd1 (142932624): LMBR1 domain-containing protein 1 [K14617]
slc52a3-1 (142950018): riboflavin transporter 2 [K14620]
142955108: riboflavin transporter 2 [K14620]
slc52a3-2a (142965352): riboflavin transporter 2 [K14620]
